UMP biosynthesis via salvage pathway in Muriicola jejuensis

Class: Pyrimidine metabolism. Proteins placed by automatic annotation (unreviewed entries).

Sub-pathway: UMP from uridine
Step 1 of 1: uridine/cytidine kinase (EC 2.7.1.48). Genes: GWK09_09945 (A0A6P0UCS0)
  uridine + ATP = UMP + ADP + H(+) [RHEA:16825]
  cytidine + ATP = CMP + ADP + H(+) [RHEA:24674]
